One subsystem of Merdicola_faecigallinarum_corn_gapFilled_adapted (ParkinsonLab/Chicken_microbiome), a genome-scale metabolic model of Candidatus Merdicola faecigallinarum: 6 reactions and 1 gene.

reaction | equation | compartment | EC | gene rule | PMID
5,6,7,8-Tetrahydrofolate:NAD+ oxidoreductase | NAD + Tetrahydrofolate <=> H+ + NADH + Dihydrofolate | cytosol | 1.5.1.3, 1.5.1.4 | k141_191_17171_17686 | -
5,6,7,8-Tetrahydrofolate:NADP+ oxidoreductase | NADP + Tetrahydrofolate <=> H+ + NADPH + Dihydrofolate | cytosol | 1.5.1.3, 1.5.1.4 | k141_191_17171_17686 | -
Dihydrofolate:NAD+ oxidoreductase | NAD + Dihydrofolate <=> H+ + NADH + Folate | cytosol | 1.5.1.3, 1.5.1.4 | k141_191_17171_17686 | -
Dihydrofolate:NADP+ oxidoreductase | H+ + NADPH + Folate => NADP + Dihydrofolate | cytosol | 1.5.1.3, 1.5.1.4 | k141_191_17171_17686 | -
5,6,7,8-tetrahydrofolate:NADP+ oxidoreductase | 2 H+ + 2 NADPH + Folate => 2 NADP + Tetrahydrofolate | cytosol | 1.5.1.3, 1.5.1.4 | k141_191_17171_17686 | -
5,6,7,8-Tetrahydrofolate:NAD+ oxidoreductase | 2 H+ + 2 NADH + Folate => 2 NAD + Tetrahydrofolate | cytosol | 1.5.1.3, 1.5.1.4 | k141_191_17171_17686 | -

Subsystem: tetrahydrofolate biosynthesis